MapMan bin: RNA processing > RNA surveillance > exosome complex > associated co-factor activities > SUPERKILLER (SKI) regulation complex > component SKI3
Species: Medicago truncatula
Database: MapMan bin assignment (PLAZA 5.0)
Identifier: 16.4.1.2.6.2
Parent bin: RNA processing > RNA surveillance > exosome complex > associated co-factor activities > SUPERKILLER (SKI) regulation complex

Genes assigned to this bin (1):
- Medtr5g004660
